Organism: Polioptila caerulea. Proteins placed by automatic annotation (unreviewed entries).

Sub-pathway: sn-glycerol 3-phosphate from glycerol
Step 1 of 1: glycerol kinase (EC 2.7.1.30). Genes: Gk (POLCAE_R02886, A0A7K5ELY1)
  glycerol + ATP = sn-glycerol 3-phosphate + ADP + H(+) [RHEA:21644]

Pathway: glycerol degradation via glycerol kinase pathway (polyol metabolism) in Polioptila caerulea.
